# Selenocompound metabolism - Mannheimia varigena USDA-ARS-USMARC-1312
KEGG pathway mvg00450
Organism: Mannheimia varigena USDA-ARS-USMARC-1312 (Prokaryotes > Bacteria > other Gammaproteobacteria > Mannheimia)
Derived from the reference map by orthology, which does not show that the pathway is active here.
Class: Metabolism > Metabolism of other amino acids

Reactions
- Hydrogen selenide => Selenophosphoric acid. ATP + Hydrogen selenide + H2O <=> AMP + Selenophosphoric acid + Orthophosphate (R03595, EC 2.7.9.3). Catalysed by selenide, water dikinase: X874_6750.
- L-Seryl-tRNA(Sec) + Selenophosphoric acid => L-Selenocysteinyl-tRNA(Sec). L-Seryl-tRNA(Sec) + Selenophosphoric acid <=> L-Selenocysteinyl-tRNA(Sec) + Orthophosphate (R08219, EC 2.9.1.1). Catalysed by L-seryl-tRNA(Ser) seleniumtransferase: X874_19660.
- Selenate => Adenylyl selenate. ATP + Selenate <=> Diphosphate + Adenylyl selenate (R04929, EC 2.7.7.4). Catalysed by sulfate adenylyltransferase subunit 1: X874_11340; sulfate adenylyltransferase subunit 2: X874_11330.
- L-Selenocysteine => L-Selenocystathionine. O-Phosphorylhomoserine + L-Selenocysteine <=> L-Selenocystathionine + Orthophosphate (R04944, EC 2.5.1.48). Catalysed by cystathionine gamma-synthase: X874_9790.
- L-Selenocystathionine => Selenohomocysteine. L-Selenocystathionine + H2O <=> Selenohomocysteine + Ammonia + Pyruvate (R04941, EC 4.4.1.13). Catalysed by cysteine-S-conjugate beta-lyase: X874_13230.
- Selenohomocysteine => L-Selenomethionine. Selenohomocysteine + 5-Methyltetrahydropteroyltri-L-glutamate <=> L-Selenomethionine + Tetrahydropteroyltri-L-glutamate (R09365, EC 2.1.1.14). Catalysed by 5-methyltetrahydropteroyltriglutamate--homocysteine methyltransferase: X874_5460.
- L-Selenomethionine => Selenomethionyl-tRNA(Met). ATP + L-Selenomethionine + tRNA(Met) <=> AMP + Diphosphate + Selenomethionyl-tRNA(Met) (R04773, EC 6.1.1.10). Catalysed by methionyl-tRNA synthetase: X874_7580.
- L-Selenocysteine => L-Selenocystathionine. O-Succinyl-L-homoserine + L-Selenocysteine <=> L-Selenocystathionine + Succinate (R04946, EC 2.5.1.48). Catalysed by cystathionine gamma-synthase: X874_9790.
- Selenite => Hydrogen selenide. Hydrogen selenide + 3 NADP+ + 3 H2O <=> Selenite + 3 NADPH + 5 H+ (R03596, EC 1.8.1.9). Catalysed by thioredoxin reductase (NADPH): X874_5830.
- Methylselenic acid => Methaneselenol. 2 NADPH + 2 H+ + Methylselenic acid <=> 2 NADP+ + 2 H2O + Methaneselenol (R09372, EC 1.8.1.9). Catalysed by thioredoxin reductase (NADPH): X874_5830.
